Tetrahydrofolate interconversion in Lampropedia cohaerens

Class: One-carbon metabolism. Proteins placed by automatic annotation (unreviewed entries).

Member: glycine hydroxymethyltransferase (EC 2.1.2.1). Genes: glyA (AAV94_02485, A0A0U1Q245)
  (6R)-5,10-methylene-5,6,7,8-tetrahydrofolate + glycine + H2O = (6S)-5,6,7,8-tetrahydrofolate + L-serine [RHEA:15481]
Member: methylenetetrahydrofolate reductase (NADH) (EC 1.5.1.54); methylenetetrahydrofolate reductase [NAD(P)H] (EC 1.5.1.20). Genes: AAV94_05540 (A0A0U1Q0T3)
  (6S)-5-methyl-5,6,7,8-tetrahydrofolate + NAD(+) = (6R)-5,10-methylene-5,6,7,8-tetrahydrofolate + NADH + H(+) [RHEA:19821]
Member: methenyltetrahydrofolate cyclohydrolase (EC 3.5.4.9); methylenetetrahydrofolate dehydrogenase (NADP(+)) (EC 1.5.1.5). Genes: folD (AAV94_07770, A0A0U1PZW1), folD (AAV94_05020, A0A0U1Q146)
  (6R)-5,10-methenyltetrahydrofolate + H2O = (6R)-10-formyltetrahydrofolate + H(+) [RHEA:23700]
  (6R)-5,10-methylene-5,6,7,8-tetrahydrofolate + NADP(+) = (6R)-5,10-methenyltetrahydrofolate + NADPH [RHEA:22812]
